Organism: Utricularia gibba
Source: PlantRegMap
Method: promoter scan with the factor's binding motif, no further support

Genes with the motif in their promoter (252):
ctg10681.g26663, ctg13033.g26884, ctg22086.g27467, ctg22219.g27471, ctg55053.g28379, Scf00001.g156, Scf00001.g18, Scf00001.g204, Scf00001.g39, Scf00001.g45, Scf00001.g46, Scf00001.g97, Scf00002.g407, Scf00002.g408, Scf00003.g591, Scf00003.g727, Scf00005.g969, Scf00005.g970, Scf00007.g1230, Scf00007.g1231, Scf00007.g1254, Scf00010.g1603, Scf00010.g1649, Scf00011.g1797, Scf00011.g1818,
Scf00012.g1844, Scf00012.g1885, Scf00013.g1946, Scf00013.g2061, Scf00014.g2093, Scf00014.g2120, Scf00015.g2230, Scf00016.g2280, Scf00017.g2441, Scf00019.g2710, Scf00019.g2711, Scf00020.g2809, Scf00021.g2971, Scf00022.g2995, Scf00022.g3055, Scf00023.g3094, Scf00023.g3095, Scf00023.g3145, Scf00024.g3171, Scf00028.g3533, Scf00028.g3598, Scf00030.g3780, Scf00031.g3914, Scf00033.g4023, Scf00033.g4026,
Scf00036.g4304, Scf00037.g4375, Scf00039.g4610, Scf00043.g4913, Scf00046.g5154, Scf00046.g5176, Scf00047.g5234, Scf00050.g5438, Scf00053.g5652, Scf00053.g5693, Scf00055.g5862, Scf00060.g6194, Scf00060.g6199, Scf00061.g6268, Scf00062.g6287, Scf00063.g6353, Scf00073.g6943, Scf00074.g6996, Scf00076.g7133, Scf00077.g7146, Scf00078.g7238, Scf00078.g7239, Scf00079.g7269, Scf00081.g7393, Scf00082.g7455,
Scf00082.g7517, Scf00083.g7569, Scf00086.g7683, Scf00086.g7707, Scf00087.g7775, Scf00090.g7933, Scf00090.g7934, Scf00093.g8079, Scf00095.g8223, Scf00095.g8224, Scf00096.g8235, Scf00101.g8501, Scf00101.g8502, Scf00102.g8556, Scf00105.g8732, Scf00108.g8860, Scf00110.g8964, Scf00110.g8974, Scf00112.g9047, Scf00112.g9048, Scf00113.g9120, Scf00113.g9122, Scf00117.g9324, Scf00123.g9613, Scf00125.g9682,
Scf00126.g9725, Scf00130.g9909, Scf00131.g9919, Scf00139.g10214, Scf00141.g10310, Scf00145.g10452, Scf00145.g10453, Scf00147.g10500, Scf00147.g10522, Scf00148.g10561, Scf00148.g10566, Scf00149.g10601, Scf00149.g10609, Scf00158.g10948, Scf00158.g10949, Scf00162.g11144, Scf00169.g11383, Scf00179.g11646, Scf00182.g11731, Scf00183.g11745, Scf00194.g12115, Scf00194.g12128, Scf00195.g12144, Scf00202.g12388, Scf00202.g12414,
Scf00207.g12588, Scf00207.g12591, Scf00209.g12622, Scf00215.g12820, Scf00215.g12839, Scf00218.g12948, Scf00223.g13076, Scf00230.g13284, Scf00233.g13354, Scf00234.g13382, Scf00248.g13737, Scf00250.g13789, Scf00258.g13977, Scf00265.g14148, Scf00272.g14325, Scf00272.g14326, Scf00272.g14328, Scf00275.g14406, Scf00279.g14495, Scf00280.g14530, Scf00284.g14627, Scf00293.g14821, Scf00293.g14836, Scf00295.g14882, Scf00295.g14894,
Scf00302.g15054, Scf00303.g15070, Scf00308.g15195, Scf00314.g15278, Scf00314.g15279, Scf00326.g15531, Scf00326.g15533, Scf00331.g15633, Scf00338.g15783, Scf00342.g15871, Scf00359.g16221, Scf00370.g16418, Scf00373.g16487, Scf00375.g16521, Scf00376.g16551, Scf00377.g16565, Scf00382.g16666, Scf00382.g16667, Scf00383.g16688, Scf00384.g16703, Scf00384.g16704, Scf00397.g16957, Scf00397.g16958, Scf00412.g17219, Scf00412.g17220,
Scf00414.g17253, Scf00416.g17289, Scf00416.g17299, Scf00422.g17396, Scf00422.g17414, Scf00426.g17463, Scf00446.g17829, Scf00458.g18019, Scf00461.g18066, Scf00475.g18274, Scf00487.g18471, Scf00487.g18487, Scf00487.g18488, Scf00488.g18497, Scf00496.g18632, Scf00503.g18716, Scf00504.g18718, Scf00504.g18719, Scf00509.g18796, Scf00516.g18908, Scf00517.g18926, Scf00539.g19197, Scf00572.g19623, Scf00599.g19930, Scf00633.g20283,
Scf00642.g20384, Scf00652.g20481, Scf00655.g20515, Scf00662.g20589, Scf00662.g20590, Scf00662.g20593, Scf00662.g20594, Scf00668.g20646, Scf00678.g20743, Scf00702.g20959, Scf00718.g21101, Scf00718.g21106, Scf00723.g21158, Scf00739.g21306, Scf00757.g21466, Scf00757.g21468, Scf00772.g21621, Scf00785.g21736, Scf00786.g21750, Scf00789.g21777, Scf00802.g21894, Scf00812.g21960, Scf00818.g22011, Scf00851.g22255, Scf00851.g22257,
Scf00865.g22350, Scf00877.g22424, Scf00921.g22737, Scf00977.g23073, Scf01000.g23190, Scf01041.g23422, Scf01230.g24240, Scf01244.g24286, Scf01256.g24319, Scf01259.g24326, Scf01272.g24368, Scf01295.g24428, Scf01309.g24471, Scf01340.g24559, Scf01358.g24608, Scf01362.g24619, Scf01491.g24925, Scf01555.g25057, Scf01577.g25084, Scf01838.g25413, Scf02141.g25680, Scf02230.g25726, Scf02293.g25766, Scf02481.g25879, Scf02701.g25972,
Scf03789.g26294, Scf04105.g26367

Regulon: Scf00110.g8976 targets
